Alpha-ribazole biosynthesis in Sphingobium boeckii

Class: Nucleoside biosynthesis. Proteins placed by automatic annotation (unreviewed entries).

Sub-pathway: alpha-ribazole from 5,6-dimethylbenzimidazole
Step 1 of 2: nicotinate-nucleotide--dimethylbenzimidazole phosphoribosyltransferase (EC 2.4.2.21). Genes: cobT (FHS49_002524, A0A7W9AIY9)
  5,6-dimethylbenzimidazole + nicotinate beta-D-ribonucleotide = alpha-ribazole 5'-phosphate + nicotinate + H(+) [RHEA:11196]
